NAD biosynthesis in Oecophyllibacter saccharovorans Ha5

Genome GCF_006542375.1 (Alphaproteobacteria); 6 of 9 orthologous groups present.

- NadB, Aspartate oxidase (COG0029; EC 1.4.3.16): E3E11_RS06800 (WP_141451734.1, 521 aa)
- NadA, Quinolinate synthase (COG0379; EC 2.5.1.72): E3E11_RS06795 (WP_141451733.1, 338 aa)
- NadC, Nicotinate-nucleotide pyrophosphorylase (COG0157; EC 2.4.2.19): E3E11_RS06805 (WP_141451735.1, 317 aa)
- PncB, Nicotinate phosphoribosyltransferase (COG1488; EC 6.3.4.21): E3E11_RS06955 (WP_195804984.1, 381 aa)
- NadD, Nicotinate mononucleotide adenylyltransferase (COG1057; EC 2.7.7.18): E3E11_RS04315 (WP_231119021.1, 199 aa)
- NadE, NAD+ synthase (COG0171; EC 6.3.1.5): E3E11_RS04250 (WP_141452128.1, 727 aa)
Not found in this genome: NadR (COG1056), PncC (COG1546), NadR3 (COG3172)
